Organism: Methylovirgula ligni BW863, genome GCF_004135935.1 (Alphaproteobacteria); 21 of 21 orthologous groups of one pathway present.

- RpsA, Ribosomal protein S1 (COG0539): CWB41_RS08900 (WP_115837040.1, 584 aa)
- RpsB, Ribosomal protein S2 (COG0052): CWB41_RS12525 (WP_115837594.1, 339 aa)
- RpsC, Ribosomal protein S3 (COG0092): CWB41_RS15625 (WP_115836073.1, 242 aa)
- RpsD, Ribosomal protein S4 or related protein (COG0522): CWB41_RS00490 (WP_115835918.1, 205 aa)
- RpsE, Ribosomal protein S5 (COG0098): CWB41_RS15570 (WP_115836083.1, 190 aa)
- RpsF, Ribosomal protein S6 (COG0360): CWB41_RS12730 (WP_115837647.1, 144 aa)
- RpsG, Ribosomal protein S7 (COG0049): CWB41_RS15675 (WP_115836064.1, 156 aa)
- RpsH, Ribosomal protein S8 (COG0096): CWB41_RS15585 (WP_115836081.1, 132 aa)
- RpsI, Ribosomal protein S9 (COG0103): CWB41_RS12640 (WP_115837570.1, 159 aa)
- RpsJ, Ribosomal protein S10 (COG0051): CWB41_RS15660 (WP_026606368.1, 102 aa)
- RpsK, Ribosomal protein S11 (COG0100): CWB41_RS15540 (WP_115836088.1, 130 aa)
- RpsL, Ribosomal protein S12 (COG0048): CWB41_RS15680 (WP_115836063.1, 123 aa)
- RpsM, Ribosomal protein S13 (COG0099): CWB41_RS15545 (WP_115836387.1, 122 aa)
- RpsN, Ribosomal protein S14 (COG0199): CWB41_RS15590 (WP_115836080.1, 101 aa)
- RpsO, Ribosomal protein S15P/S13E (COG0184): CWB41_RS03450 (WP_115837272.1, 89 aa)
- RpsP, Ribosomal protein S16 (COG0228): CWB41_RS02830 (WP_115837378.1, 121 aa)
- RpsQ, Ribosomal protein S17 (COG0186): CWB41_RS15610 (WP_115836076.1, 82 aa)
- RpsR, Ribosomal protein S18 (COG0238): CWB41_RS12725 (WP_115837555.1, 82 aa)
- RpsS, Ribosomal protein S19 (COG0185): CWB41_RS15635 (WP_115836071.1, 92 aa)
- RpsT, Ribosomal protein S20 (COG0268): CWB41_RS00235 (WP_115835960.1, 89 aa)
- RpsU, Ribosomal protein S21 (COG0828): CWB41_RS07720 (WP_115834830.1, 79 aa)

Pathway or system: Ribosome 30S subunit.
